Fe-Mo cofactor biosynthesis in Leptothrix cholodnii SP-6

Class: Cofactor biosynthesis. Proteins placed by automatic annotation (unreviewed entries).

Other members. Genes: Lcho_1345 (B1Y6A8), Lcho_1350 (B1Y6B3), Lcho_1404 (B1Y745)
